Ascorbate and aldarate metabolism in Enterobacter hormaechei ATCC 49162
Subsystem of AGORA2 Enterobacter hormaechei ATCC 49162, a genome-scale metabolic model of Enterobacter hormaechei ATCC 49162, version 2.01. It holds 8 reactions and 14 genes.

1. 2-Dehydro-3-deoxy-L-arabinonate hydro-lyase (2DDPENTHL), EC 4.2.1.43
   2-Dehydro-3-deoxy-L-pentonate -> 2,5-Dioxopentanoate + H2O  (cytosol)
   Genes: BH712_RS17980 or gmd

2. L-ascorbate 6-phosphate lactonase (ASCBPL), EC 3.1.1.-
   L-ascorbate-6-phosphate + H2O -> 3-keto-L-gulonate-6-phosphate + H+  (cytosol)
   Genes: BH712_RS12095

3. galactarate dehydratase (GALCTD), EC 4.2.1.42
   D-Galactarate -> 5-Dehydro-4-deoxy-D-glucarate + H2O  (cytosol)
   Genes: BH712_RS20680 or (BH712_RS18100 or rfbB or BH712_RS18085)

4. 5-dehydro-4-deoxyglucarate aldolase (GLCRAL), EC 4.1.2.20
   5-Dehydro-4-deoxy-D-glucarate -> 2-Hydroxy-3-oxopropanoate + Pyruvate  (cytosol)
   Genes: BH712_RS20685 or BH712_RS23040

5. 2-dehydro-3-deoxyglucarate aldolase (EC 4.1.2.20) (2DH3DGLCA)
   2-Hydroxy-3-oxopropanoate + Pyruvate <-> 2-Dehydro-3-deoxy-D-glucarate  (cytosol)
   Genes: BH712_RS20685 or BH712_RS23040

6. glucarate dehydratase (GLCRD), EC 4.2.1.40
   D-glucarate(2-) -> 5-Dehydro-4-deoxy-D-glucarate + H2O  (cytosol)
   Genes: BH712_RS22415 or I6L63_RS03360 or gudD

7. D-glucarate hydro-lyase (GLCRHL), EC 4.2.1.40
   D-glucarate(2-) -> 2-Dehydro-3-deoxy-D-glucarate + H2O  (cytosol)
   Genes: gudD or I6L63_RS03360 or BH712_RS22415

8. L-Gulono-1,4-lactone lactonohydrolase (LGCN14LACH)
   L-gulono-1,4-lactone + H2O <-> L-gulonate + H+  (cytosol)
   Genes: arfB or pth

Genes: BH712_RS17980, gmd, BH712_RS20685, BH712_RS23040, BH712_RS12095, BH712_RS20680, BH712_RS18100, rfbB, BH712_RS18085, BH712_RS22415, I6L63_RS03360, gudD, arfB, pth